Urate degradation in Bradyrhizobium manausense

Class: Purine metabolism. Proteins placed by automatic annotation (unreviewed entries).

Sub-pathway: (S)-allantoin from urate
Step 3 of 3: 2-oxo-4-hydroxy-4-carboxy-5-ureidoimidazoline decarboxylase (EC 4.1.1.97); hydroxyisourate hydrolase (EC 3.5.2.17). Genes: AOQ71_21755 (A0A0R3DDS9)
  5-hydroxy-2-oxo-4-ureido-2,5-dihydro-1H-imidazole-5-carboxylate + H(+) = (S)-allantoin + CO2 [RHEA:26301]
  5-hydroxyisourate + H2O = 5-hydroxy-2-oxo-4-ureido-2,5-dihydro-1H-imidazole-5-carboxylate + H(+) [RHEA:23736]
